# Phytohormone action > salicylic acid > perception and signal transduction > receptor protein (NPR3/4)

Organism: Olea europaea
Source: MapMan bin assignment (PLAZA 5.0)

Genes assigned to this bin (3):
- Oeu008980.1
- Oeu022917.1
- Oeu056850.1

Identifier: 11.8.2.1
Parent bin: Phytohormone action > salicylic acid > perception and signal transduction
